Coenzyme A biosynthesis in Bythopirellula polymerisocia

Class: Cofactor biosynthesis. Proteins placed by automatic annotation (unreviewed entries).

Sub-pathway: CoA from (R)-pantothenate
Step 1 of 5: pantothenate kinase (EC 2.7.1.33). Genes: coaX (Pla144_11280, A0A5C6D0B5)
  (R)-pantothenate + ATP = (R)-4'-phosphopantothenate + ADP + H(+) [RHEA:16373]
Step 4 of 5: pantetheine-phosphate adenylyltransferase (EC 2.7.7.3). Genes: coaD (Pla144_33550, A0A5C6CMB4)
  (R)-4'-phosphopantetheine + ATP + H(+) = 3'-dephospho-CoA + diphosphate [RHEA:19801]
Step 5 of 5: dephospho-CoA kinase (EC 2.7.1.24). Genes: coaE (Pla144_21070, A0A5C6CTZ8)
  3'-dephospho-CoA + ATP = ADP + CoA + H(+) [RHEA:18245]
